Organism: Zea mays
Source: MapMan bin assignment (PLAZA 5.0)

Genes assigned to this bin (6):
LOC100282465, LOC103640988, Zm00001eb137350, Zm00001eb228200, Zm00001eb229280, Zm00001eb350410

MapMan bin: Cellular respiration > oxidative phosphorylation > ATP synthase complex > assembly > chaperone (ATP10)
Identifier: 2.4.6.3.1
Parent bin: Cellular respiration > oxidative phosphorylation > ATP synthase complex > assembly
